Pathway: Selenocompound metabolism - Streptomyces actuosus
KEGG pathway sact00450
Organism: Streptomyces actuosus (Prokaryotes > Bacteria > Actinomycetota > Streptomyces)
Genes are placed on KEGG's reference pathway by orthology. The organism may not use every step.
Only part of this genome's gene assignments is listed here.
Class: Metabolism > Metabolism of other amino acids

Reactions
L-Selenocysteine => L-Alanine + Hydrogen selenide. L-Selenocysteine + Reduced acceptor <=> Hydrogen selenide + L-Alanine + Acceptor (R03599, EC 4.4.1.16). Catalysed by cysteine desulfurase / selenocysteine lyase: DMT42_08895.
Selenate => Adenylyl selenate. ATP + Selenate <=> Diphosphate + Adenylyl selenate (R04929, EC 2.7.7.4). Catalysed by sulfate adenylyltransferase subunit 1: DMT42_30065; sulfate adenylyltransferase subunit 2: DMT42_30070.
Se-Methyl-L-selenocysteine => Methaneselenol. Se-Methyl-L-selenocysteine + H2O <=> Pyruvate + Ammonia + Methaneselenol (R09366, EC 4.4.1.1). Catalysed by cystathionine gamma-lyase: DMT42_19425.
L-Selenocysteine => L-Selenocystathionine. O-Phosphorylhomoserine + L-Selenocysteine <=> L-Selenocystathionine + Orthophosphate (R04944, EC 2.5.1.48). Catalysed by cystathionine gamma-synthase: DMT42_24625.
L-Selenocystathionine => Selenohomocysteine. L-Selenocystathionine + H2O <=> Selenohomocysteine + Ammonia + Pyruvate (R04941, EC 4.4.1.13). Catalysed by cysteine-S-conjugate beta-lyase: DMT42_34345.
Selenohomocysteine => L-Selenomethionine. Selenohomocysteine + 5-Methyltetrahydropteroyltri-L-glutamate <=> L-Selenomethionine + Tetrahydropteroyltri-L-glutamate (R09365, EC 2.1.1.13). Catalysed by 5-methyltetrahydrofolate--homocysteine methyltransferase: metH (DMT42_07305), metH (DMT42_11715).
L-Selenomethionine => Methaneselenol. L-Selenomethionine + H2O <=> Methaneselenol + Ammonia + 2-Oxobutanoate (R04770, EC 4.4.1.1, 4.4.1.11). Catalysed by cystathionine gamma-lyase: DMT42_19425; methionine-gamma-lyase: DMT42_05380.
L-Selenomethionine => Selenomethionyl-tRNA(Met). ATP + L-Selenomethionine + tRNA(Met) <=> AMP + Diphosphate + Selenomethionyl-tRNA(Met) (R04773, EC 6.1.1.10). Catalysed by methionyl-tRNA synthetase: DMT42_20200.
L-Selenocysteine => L-Selenocystathionine. O-Succinyl-L-homoserine + L-Selenocysteine <=> L-Selenocystathionine + Succinate (R04946, EC 2.5.1.48). Catalysed by cystathionine gamma-synthase: DMT42_24625.
Selenite => Hydrogen selenide. Hydrogen selenide + 3 NADP+ + 3 H2O <=> Selenite + 3 NADPH + 5 H+ (R03596, EC 1.8.1.9). Catalysed by thioredoxin reductase (NADPH): DMT42_02745, trxB (DMT42_19565).
Methylselenic acid => Methaneselenol. 2 NADPH + 2 H+ + Methylselenic acid <=> 2 NADP+ + 2 H2O + Methaneselenol (R09372, EC 1.8.1.9). Catalysed by thioredoxin reductase (NADPH): DMT42_02745, trxB.
